Lipoprotein biosynthesis (N-acyl transfer) in Mixta theicola

Class: Protein modification. Proteins placed by automatic annotation (unreviewed entries).

Member: apolipoprotein N-acyltransferase (EC 2.3.1.269). Genes: lnt (COO59_05130, A0A2K1QBW1)
  N-terminal S-1,2-diacyl-sn-glyceryl-L-cysteinyl-[lipoprotein] + a glycerophospholipid = N-acyl-S-1,2-diacyl-sn-glyceryl-L-cysteinyl-[lipoprotein] + a 2-acyl-sn-glycero-3-phospholipid + H(+) [RHEA:48228]
